AGORA2 Clostridium lavalense NLAE zl G277: Nucleotide salvage pathway
Organism: Clostridium lavalense NLAE zl G277
4 reactions and 3 genes.

- Adenine + 5-Phospho-alpha-D-ribose 1-diphosphate => AMP + Diphosphate in the cytosol. Adenine Phosphoribosyltransferase (EC 2.4.2.7, 2.4.2.8), encoded by BMY83_RS09585.
- Guanine + 5-Phospho-alpha-D-ribose 1-diphosphate => GMP + Diphosphate in the cytosol. Guanine Phosphoribosyltransferase (EC 2.4.2.22, 2.4.2.7, 2.4.2.8), encoded by BMY83_RS26260.
- Hypoxanthine + 5-Phospho-alpha-D-ribose 1-diphosphate => IMP + Diphosphate in the cytosol. Hypoxanthine Phosphoribosyltransferase (Hypoxanthine) (EC 2.4.2.8), encoded by BMY83_RS26260.
- 5-Phospho-alpha-D-ribose 1-diphosphate + uracil => Diphosphate + UMP in the cytosol. uracil phosphoribosyltransferase (EC 2.4.2.9), encoded by BMY83_RS02250 and unknown gene.